traumatin and (Z)-3-hexen-1-yl acetate biosynthesis

Organism: Zea mays P39
Source: MaizeGDB_E2P2_P39 E2P2 pathway table (computationally predicted pathway/genome database)

Identifier: PWY-5410
Synonyms: 13-lipoxygenase and 13-hydroperoxide lyase pathway; 13-LOX and 13-HPL pathway
Pathway class: Fatty Acid Derivative Biosynthesis
Evidence in the reference record: experimental
References: PMID 1221977, 11828481, 7567995, 9701595

Summary (from the reference record of this pathway):
Lipoxygenases (LOX) are ubiquitous enzymes in eukaryotes. Depending on the positional specificities, they are further classified as 9-LOX and 13-LOX, converting poly unsaturated fatty acids to 9-hydroperoxides and 13-hydroperoxides, respectively. In plants, most reported LOXs are 13-LOXs, which is important in the biosynthesis of the plant hormone jasmonic acid (jasmonic acid biosynthesis). The hydroperoxide intermediates can be converted to aldehydes and oxoacids by hydroperoxide lyases (HPL). HPLs are divided into two groups, 9-HPL and 13-HPL, depending on their substrate preferences, either being 9-hydroperoxides, or 13-hydroperoxides. 13-HPL activity has been detected in many plants. It leads to the biosynthesis of the regulatory molecule traumatin (12-oxo-trans-10-dodecenoate). In addition, the aldehydes and alcohols produced by 13-HPL give the flavors and tastes to plants, such as the cucumber odor.

Steps:
1. dioxygen + α-linolenate => 13(S)-HPOTE (EC 1.13.11.12; RXN-1321)
   enzyme: linoleate 13S-lipoxygenase, encoded by Zm00040ab006510, Zm00040ab037150, Zm00040ab071970, Zm00040ab087260, Zm00040ab220250, Zm00040ab252210, Zm00040ab450930
2. 13(S)-HPOTE => (9Z)-12-oxo-dodec-9-enoate + (Z)-3-hexanal (EC 4.2.1.M19, 4.2.1.M17; RXN-1345)
   no enzyme is linked to this step in the database
3. (Z)-3-hexanal => (E)-2-hexenal (RXN-1346; spontaneous)
4. (E)-2-hexenal + NADPH + H+ => (E)-2-hexenol + NADP+ (EC 1.1.1.2; RXN-12299)
   no enzyme is linked to this step in the database
5. (Z)-3-hexanal + NADH + H+ => (Z)-hex-3-en-ol + NAD+ (RXN-1347)
   no enzyme is linked to this step in the database
   follows step 2
6. acetyl-CoA + (Z)-hex-3-en-ol => (3Z)-hex-3-en-1-yl acetate + coenzyme A (EC 2.3.1.195; RXN-11852)
   no enzyme is linked to this step in the database
7. linoleate + dioxygen => (13S)-HPODE (EC 1.13.11.12; LIPOXYGENASE-RXN)
   enzyme: linoleate 13S-lipoxygenase, encoded by Zm00040ab006510, Zm00040ab037150, Zm00040ab071970, Zm00040ab087260, Zm00040ab220250, Zm00040ab252210, Zm00040ab450930
8. (13S)-HPODE => (9Z)-12-oxo-dodec-9-enoate + 1-hexanal (EC 4.2.1.M19, 4.2.1.M17; HYDROHEX-RXN)
   no enzyme is linked to this step in the database
9. (9Z)-12-oxo-dodec-9-enoate => traumatin (RXN-1349)
   no enzyme is linked to this step in the database
   follows step 2

Genes (7): Zm00040ab006510, Zm00040ab037150, Zm00040ab071970, Zm00040ab087260, Zm00040ab220250, Zm00040ab252210, Zm00040ab450930
